A KEGG organism pathway
Organism: Marnyiella aurantia (Prokaryotes > Bacteria > Bacteroidota > Marnyiella)
Derived from the reference map by orthology, which does not show that the pathway is active here.
Only part of this genome's gene assignments is listed here.

Genes
gldJ (H1R16_10645): formylglycine-generating enzyme [K13444; EC 1.8.3.7]

Name of this pathway: Lysosome - Marnyiella aurantia
KEGG pathway cbau04142
Class: Cellular Processes > Transport and catabolism

Lysosomes are membrane-delimited organelles in animal cells serving as the cell's main digestive compartment to which all sorts of macromolecules are delivered for degradation. They contain more than 40 hydrolases in an acidic environment (pH of about 5). After synthesis in the ER, lysosomal enzymes are decorated with mannose-6-phosphate residues, which are recognized by mannose-6-phosphate receptors in the trans-Golgi network. They are packaged into clathrin-coated vesicles and are transported to late endosomes. Substances for digestion are acquired by the lysosomes via a series of processes including endocytosis, phagocytosis, and autophagy.
